Gut microbiome atlas model msp_1647: Nicotinate and nicotinamide metabolism
Organism: unclassified Erysipelatoclostridium (metagenomic species pangenome msp_1647)
7 reactions.
The model file names no subsystems; reactions are grouped by the subsystem or pathway that their identifiers have in BiGG, VMH, KEGG or MetaCyc, so a group may be only a fragment of its pathway.

1. ATP:NAD+ 2'-phosphotransferase (rxn00077), EC 2.7.1.23
   ATP + NAD → NADP + ADP  (cytosol)

2. Nicotinate D-ribonucleotide:pyrophosphate phosphoribosyltransferase (rxn01265), EC 2.4.2.11
   PPi + Nicotinate ribonucleotide ⇌ H+ + PRPP + Niacin  (cytosol)

3. Nicotinamide ribonucleotide phosphohydrolase (rxn01670), EC 3.1.3.5
   H2O + Nicotinamide ribonucleotide → Phosphate + H+ + N-Ribosylnicotinamide  (cytosol)

4. ATP:nicotinamide-nucleotide adenylyltransferase (rxn02155), EC 2.7.7.1, 2.7.7.18
   ATP + Nicotinate ribonucleotide ⇌ PPi + Deamido-NAD  (cytosol)

5. Deamino-NAD+:ammonia ligase (AMP-forming) (rxn00138), EC 6.3.1.5
   ATP + NH3 + Deamido-NAD → NAD + PPi + AMP  (cytosol)

6. Deamido-NAD+:L-glutamine amido-ligase (AMP-forming) (rxn00190), EC 6.3.5.1
   H2O + ATP + L-Glutamine + Deamido-NAD → NAD + PPi + AMP + L-Glutamate  (cytosol)

7. Nicotinate D-ribonucleotide phosphohydrolase (rxn02400), EC 3.1.3.5
   H2O + Nicotinate ribonucleotide → Phosphate + H+ + Nicotinate D-ribonucleoside  (cytosol)